# Fatty acid biosynthesis - Microbacterium oleivorans
KEGG pathway moo00061
Organism: Microbacterium oleivorans (Prokaryotes > Bacteria > Actinomycetota > Microbacterium)
The steps and any description are KEGG's general ones. This genome's genes are matched to them by orthology.
Class: Metabolism > Lipid metabolism

## Fatty acid biosynthesis, initiation (module M00082, partly present)
1. Acetyl-CoA <=> Malonyl-CoA. ATP + Acetyl-CoA + HCO3- <=> ADP + Orthophosphate + Malonyl-CoA (R00742, EC 6.4.1.2). Catalysed by acetyl-CoA/propionyl-CoA/long-chain acyl-CoA carboxylase, biotin carboxylase, biotin carboxyl carrier protein: accC (BWL13_02218).
2. Malonyl-CoA => Malonyl-[acyl-carrier protein]. Malonyl-CoA + Acyl-carrier protein <=> CoA + Malonyl-[acyl-carrier protein] (R01626, EC 2.3.1.39). Catalysed by [acyl-carrier-protein] S-malonyltransferase: fabD (BWL13_01302).
3. From the substrate of step 1: Acetyl-CoA => Acetyl-[acyl-carrier protein]. Reaction R01624. No gene is listed for this step.
4. Acetyl-[acyl-carrier protein] + Malonyl-[acyl-carrier protein] => Acetoacetyl-[acp]. Acetyl-[acyl-carrier protein] + Malonyl-[acyl-carrier protein] <=> Acetoacetyl-[acp] + CO2 + Acyl-carrier protein (R04355, EC 2.3.1.179). Catalysed by 3-oxoacyl-[acyl-carrier-protein] synthase II: fabF (BWL13_01299).
- Alternative to steps 3-4: Acetyl-CoA + Malonyl-[acyl-carrier protein] => Acetoacetyl-[acp]. Acetyl-CoA + Malonyl-[acyl-carrier protein] <=> Acetoacetyl-[acp] + CoA + CO2 (R10707, EC 2.3.1.180). Catalysed by 3-oxoacyl-[acyl-carrier-protein] synthase III: fabH (BWL13_01301).

## Further reactions
- Acetoacetyl-[acp] <=> (3R)-3-Hydroxybutanoyl-[acyl-carrier protein]. (3R)-3-Hydroxybutanoyl-[acyl-carrier protein] + NADP+ <=> Acetoacetyl-[acp] + NADPH + H+ (R04533, EC 1.1.1.100). Catalysed by 3-oxoacyl-[acyl-carrier protein] reductase: fabG_3 (BWL13_02823), fabG_5 (BWL13_02889), fabG_1 (BWL13_01879), fabG1 (BWL13_01123), fabG_4 (BWL13_02864).
- But-2-enoyl-[acyl-carrier protein] <=> Butyryl-[acp]. Butyryl-[acp] + NADP+ <=> But-2-enoyl-[acyl-carrier protein] + NADPH + H+ (R04430, EC 1.3.1.104). Catalysed by enoyl-[acyl-carrier protein] reductase III: fabL (BWL13_01459).
- Butyryl-[acp] + Malonyl-[acyl-carrier protein] => 3-Oxohexanoyl-[acp]. Butyryl-[acp] + Malonyl-[acyl-carrier protein] <=> 3-Oxohexanoyl-[acp] + CO2 + Acyl-carrier protein (R04952, EC 2.3.1.179). Catalysed by 3-oxoacyl-[acyl-carrier-protein] synthase II: fabF.
- 3-Oxohexanoyl-[acp] <=> (3R)-3-Hydroxyhexanoyl-[acyl-carrier protein]. (3R)-3-Hydroxyhexanoyl-[acyl-carrier protein] + NADP+ <=> 3-Oxohexanoyl-[acp] + NADPH + H+ (R04953, EC 1.1.1.100). Catalysed by 3-oxoacyl-[acyl-carrier protein] reductase: fabG_3, fabG_5, fabG_1, fabG1, fabG_4.
- trans-Hex-2-enoyl-[acp] <=> Hexanoyl-[acp]. Hexanoyl-[acp] + NADP+ <=> trans-Hex-2-enoyl-[acp] + NADPH + H+ (R04956, EC 1.3.1.104). Catalysed by enoyl-[acyl-carrier protein] reductase III: fabL.
- Hexanoyl-[acp] + Malonyl-[acyl-carrier protein] => 3-Oxooctanoyl-[acp]. Hexanoyl-[acp] + Malonyl-[acyl-carrier protein] <=> 3-Oxooctanoyl-[acp] + CO2 + Acyl-carrier protein (R04957, EC 2.3.1.179). Catalysed by 3-oxoacyl-[acyl-carrier-protein] synthase II: fabF.
- 3-Oxooctanoyl-[acp] <=> (3R)-3-Hydroxyoctanoyl-[acyl-carrier protein]. (3R)-3-Hydroxyoctanoyl-[acyl-carrier protein] + NADP+ <=> 3-Oxooctanoyl-[acp] + NADPH + H+ (R04536, EC 1.1.1.100). Catalysed by 3-oxoacyl-[acyl-carrier protein] reductase: fabG_3, fabG_5, fabG_1, fabG1, fabG_4.
- trans-Oct-2-enoyl-[acp] <=> Octanoyl-[acp]. Octanoyl-[acp] + NADP+ <=> trans-Oct-2-enoyl-[acp] + NADPH + H+ (R04959, EC 1.3.1.104). Catalysed by enoyl-[acyl-carrier protein] reductase III: fabL.
- Octanoyl-[acp] + Malonyl-[acyl-carrier protein] => 3-Oxodecanoyl-[acp]. Octanoyl-[acp] + Malonyl-[acyl-carrier protein] <=> 3-Oxodecanoyl-[acp] + CO2 + Acyl-carrier protein (R04960, EC 2.3.1.179). Catalysed by 3-oxoacyl-[acyl-carrier-protein] synthase II: fabF.
- 3-Oxodecanoyl-[acp] <=> (3R)-3-Hydroxydecanoyl-[acyl-carrier protein]. (3R)-3-Hydroxydecanoyl-[acyl-carrier protein] + NADP+ <=> 3-Oxodecanoyl-[acp] + NADPH (R04534, EC 1.1.1.100). Catalysed by 3-oxoacyl-[acyl-carrier protein] reductase: fabG_3, fabG_5, fabG_1, fabG1, fabG_4.
- trans-Dec-2-enoyl-[acp] <=> Decanoyl-[acp]. Decanoyl-[acp] + NADP+ <=> trans-Dec-2-enoyl-[acp] + NADPH + H+ (R04962, EC 1.3.1.104). Catalysed by enoyl-[acyl-carrier protein] reductase III: fabL.
- Decanoyl-[acp] + Malonyl-[acyl-carrier protein] => 3-Oxododecanoyl-[acp]. Decanoyl-[acp] + Malonyl-[acyl-carrier protein] <=> 3-Oxododecanoyl-[acp] + CO2 + Acyl-carrier protein (R04963, EC 2.3.1.179). Catalysed by 3-oxoacyl-[acyl-carrier-protein] synthase II: fabF.
- 3-Oxododecanoyl-[acp] <=> (3R)-3-Hydroxydodecanoyl-[acyl-carrier protein]. (3R)-3-Hydroxydodecanoyl-[acyl-carrier protein] + NADP+ <=> 3-Oxododecanoyl-[acp] + NADPH + H+ (R04964, EC 1.1.1.100). Catalysed by 3-oxoacyl-[acyl-carrier protein] reductase: fabG_3, fabG_5, fabG_1, fabG1, fabG_4.
- trans-Dodec-2-enoyl-[acp] <=> Dodecanoyl-[acyl-carrier protein]. Dodecanoyl-[acyl-carrier protein] + NADP+ <=> trans-Dodec-2-enoyl-[acp] + NADPH + H+ (R04725, EC 1.3.1.104). Catalysed by enoyl-[acyl-carrier protein] reductase III: fabL.
- Dodecanoyl-[acyl-carrier protein] + Malonyl-[acyl-carrier protein] => 3-Oxotetradecanoyl-[acp]. Dodecanoyl-[acyl-carrier protein] + Malonyl-[acyl-carrier protein] <=> 3-Oxotetradecanoyl-[acp] + CO2 + Acyl-carrier protein (R04726, EC 2.3.1.179). Catalysed by 3-oxoacyl-[acyl-carrier-protein] synthase II: fabF.
- 3-Oxotetradecanoyl-[acp] <=> (3R)-3-Hydroxytetradecanoyl-[acyl-carrier protein]. (3R)-3-Hydroxytetradecanoyl-[acyl-carrier protein] + NADP+ <=> 3-Oxotetradecanoyl-[acp] + NADPH + H+ (R04566, EC 1.1.1.100). Catalysed by 3-oxoacyl-[acyl-carrier protein] reductase: fabG_3, fabG_5, fabG_1, fabG1, fabG_4.
- trans-Tetradec-2-enoyl-[acp] <=> Tetradecanoyl-[acp]. Tetradecanoyl-[acp] + NADP+ <=> trans-Tetradec-2-enoyl-[acp] + NADPH + H+ (R04967, EC 1.3.1.104). Catalysed by enoyl-[acyl-carrier protein] reductase III: fabL.
- Tetradecanoyl-[acp] + Malonyl-[acyl-carrier protein] => 3-Oxohexadecanoyl-[acp]. Tetradecanoyl-[acp] + Malonyl-[acyl-carrier protein] <=> 3-Oxohexadecanoyl-[acp] + CO2 + Acyl-carrier protein (R04968, EC 2.3.1.179). Catalysed by 3-oxoacyl-[acyl-carrier-protein] synthase II: fabF.
- 3-Oxohexadecanoyl-[acp] <=> (3R)-3-Hydroxypalmitoyl-[acyl-carrier protein]. (3R)-3-Hydroxypalmitoyl-[acyl-carrier protein] + NADP+ <=> 3-Oxohexadecanoyl-[acp] + NADPH + H+ (R04543, EC 1.1.1.100). Catalysed by 3-oxoacyl-[acyl-carrier protein] reductase: fabG_3, fabG_5, fabG_1, fabG1, fabG_4.
- trans-Hexadec-2-enoyl-[acp] <=> Hexadecanoyl-[acp]. Hexadecanoyl-[acp] + NADP+ <=> trans-Hexadec-2-enoyl-[acp] + NADPH + H+ (R04970, EC 1.3.1.104). Catalysed by enoyl-[acyl-carrier protein] reductase III: fabL.
- Hexadecanoic acid => Palmitoyl-CoA. ATP + Hexadecanoic acid + CoA <=> AMP + Palmitoyl-CoA + Diphosphate (R01280, EC 6.2.1.3). Catalysed by long-chain-fatty-acid---CoA ligase: fadD_1 (BWL13_00509), BWL13_00515, BWL13_01030, fadD_2 (BWL13_01499).
- Acyl-[acyl-carrier protein] + Malonyl-[acyl-carrier protein] => 3-Oxoacyl-[acyl-carrier protein]. Acyl-[acyl-carrier protein] + Malonyl-[acyl-carrier protein] <=> 3-Oxoacyl-[acyl-carrier protein] + CO2 + Acyl-carrier protein (R02768, EC 2.3.1.179). Catalysed by 3-oxoacyl-[acyl-carrier-protein] synthase II: fabF.
- 3-Oxoacyl-[acyl-carrier protein] <=> (3R)-3-Hydroxyacyl-[acyl-carrier protein]. (3R)-3-Hydroxyacyl-[acyl-carrier protein] + NADP+ <=> 3-Oxoacyl-[acyl-carrier protein] + NADPH + H+ (R02767, EC 1.1.1.100). Catalysed by 3-oxoacyl-[acyl-carrier protein] reductase: fabG_3, fabG_5, fabG_1, fabG1, fabG_4.
- trans-2,3-Dehydroacyl-[acyl-carrier protein] <=> Acyl-[acyl-carrier protein]. Acyl-[acyl-carrier protein] + NADP+ <=> trans-2,3-Dehydroacyl-[acyl-carrier protein] + NADPH + H+ (R01404, EC 1.3.1.104). Catalysed by enoyl-[acyl-carrier protein] reductase III: fabL.
- Hexadecanoyl-[acp] + Malonyl-[acyl-carrier protein] => 3-Oxostearoyl-[acp]. Hexadecanoyl-[acp] + Malonyl-[acyl-carrier protein] <=> 3-Oxostearoyl-[acp] + Acyl-carrier protein + CO2 (R07762, EC 2.3.1.179). Catalysed by 3-oxoacyl-[acyl-carrier-protein] synthase II: fabF.
- 3-Oxostearoyl-[acp] <=> (3R)-3-Hydroxyoctadecanoyl-[acyl-carrier protein]. 3-Oxostearoyl-[acp] + NADPH + H+ <=> (3R)-3-Hydroxyoctadecanoyl-[acyl-carrier protein] + NADP+ (R07763, EC 1.1.1.100). Catalysed by 3-oxoacyl-[acyl-carrier protein] reductase: fabG_3, fabG_5, fabG_1, fabG1, fabG_4.
- Long-chain fatty acid => Long-chain acyl-CoA. ATP + Long-chain fatty acid + CoA <=> AMP + Diphosphate + Long-chain acyl-CoA (R00390, EC 6.2.1.3). Catalysed by long-chain-fatty-acid---CoA ligase: fadD_1, BWL13_00515, BWL13_01030, fadD_2.

## Other genes on the map
- acpP (BWL13_01300): Acyl carrier protein [K02078]

## Modules complete in this genome
- beta-Oxidation, acyl-CoA synthesis (M00086)
